Protein lipoylation via endogenous pathway in Paeniglutamicibacter gangotriensis Lz1y

Class: Protein modification. Proteins placed by automatic annotation (unreviewed entries).

Sub-pathway: protein N(6)-(lipoyl)lysine from octanoyl-[acyl-carrier-protein]
Step 1 of 2: lipoyl(octanoyl) transferase (EC 2.3.1.181). Genes: lipB (ADIAG_02545, M7MSW3)
  octanoyl-[ACP] + L-lysyl-[protein] = N(6)-octanoyl-L-lysyl-[protein] + holo-[ACP] + H(+) [RHEA:17665]
Step 2 of 2: lipoyl synthase (EC 2.8.1.8). Genes: lipA (ADIAG_02546, M7MSM4)
  [[Fe-S] cluster scaffold protein carrying a second [4Fe-4S](2+) cluster] + N(6)-octanoyl-L-lysyl-[protein] + 2 oxidized [2Fe-2S]-[ferredoxin] + 2 S-adenosyl-L-methionine + 4 H(+) = [[Fe-S] cluster scaffold protein] + N(6)-[(R)-dihydrolipoyl]-L-lysyl-[protein] + 4 Fe(3+) + 2 hydrogen sulfide + 2 5'-deoxyadenosine + 2 L-methionine + 2 reduced [2Fe-2S]-[ferredoxin] [RHEA:16585]
